D-tagatose 6-phosphate degradation in Acetohalobium arabaticum DSM 5501

Class: Carbohydrate metabolism. Proteins placed by automatic annotation (unreviewed entries).

Sub-pathway: D-glyceraldehyde 3-phosphate and glycerone phosphate from D-tagatose 6-phosphate
Step 1 of 2: tagatose-6-phosphate kinase (EC 2.7.1.144). Genes: Acear_0292 (D9QU48), Acear_0447 (D9QUT4)
  D-tagatofuranose 6-phosphate + ATP = D-tagatofuranose 1,6-bisphosphate + ADP + H(+) [RHEA:12420]
